A KEGG organism pathway
Organism: Photobacterium atrarenae (Prokaryotes > Bacteria > other Gammaproteobacteria > Photobacterium)
Projected from a reference pathway through KEGG orthologs, so not all of it need apply to this organism.
Only part of this genome's gene assignments is listed here.

Genes:
- rplA (NNL38_15100): large subunit ribosomal protein L1 [K02863]
- rplJ (NNL38_15095): large subunit ribosomal protein L10 [K02864]
- rplK (NNL38_15105): large subunit ribosomal protein L11 [K02867]
- rplN (NNL38_01350): large subunit ribosomal protein L14 [K02874]
- rplO (NNL38_01395): large subunit ribosomal protein L15 [K02876]
- rplP (NNL38_01335): large subunit ribosomal protein L16 [K02878]
- rplQ (NNL38_01430): large subunit ribosomal protein L17 [K02879]
- rplR (NNL38_01380): large subunit ribosomal protein L18 [K02881]
- rplB (NNL38_01315): large subunit ribosomal protein L2 [K02886]
- rplT (NNL38_09285): large subunit ribosomal protein L20 [K02887]
- rplU (NNL38_14190): large subunit ribosomal protein L21 [K02888]
- rplV (NNL38_01325): large subunit ribosomal protein L22 [K02890]
- rplW (NNL38_01310): large subunit ribosomal protein L23 [K02892]
- rplX (NNL38_01355): large subunit ribosomal protein L24 [K02895]
- rplY (NNL38_06725): large subunit ribosomal protein L25 [K02897]
- rpmA (NNL38_14185): large subunit ribosomal protein L27 [K02899]
- rpmB (NNL38_00770): large subunit ribosomal protein L28 [K02902]
- rpmC (NNL38_01340): large subunit ribosomal protein L29 [K02904]
- rplC (NNL38_01300): large subunit ribosomal protein L3 [K02906]
- rpmD (NNL38_01390): large subunit ribosomal protein L30 [K02907]
- rpmF (NNL38_10545): large subunit ribosomal protein L32 [K02911]
- rpmG (NNL38_00775): large subunit ribosomal protein L33 [K02913]
- rpmH (NNL38_16060): large subunit ribosomal protein L34 [K02914]
- rpmI (NNL38_09290): large subunit ribosomal protein L35 [K02916]
- rpmJ (NNL38_01405): large subunit ribosomal protein L36 [K02919]
- ykgO (NNL38_03135): large subunit ribosomal protein L36 [K02919]
- rplE (NNL38_01360): large subunit ribosomal protein L5 [K02931]
- rplL (NNL38_15090): large subunit ribosomal protein L7/L12 [K02935]
- rplI (NNL38_14620): large subunit ribosomal protein L9 [K02939]
- rpsA (NNL38_05340): small subunit ribosomal protein S1 [K02945]
- rpsK (NNL38_01415): small subunit ribosomal protein S11 [K02948]
- rpsL (NNL38_01270): small subunit ribosomal protein S12 [K02950]
- rpsM (NNL38_01410): small subunit ribosomal protein S13 [K02952]
- rpsN (NNL38_01365): small subunit ribosomal protein S14 [K02954]
- rpsO (NNL38_13080): small subunit ribosomal protein S15 [K02956]
- rpsP (NNL38_02685): small subunit ribosomal protein S16 [K02959]
- rpsQ (NNL38_01345): small subunit ribosomal protein S17 [K02961]
- rpsR (NNL38_14625): small subunit ribosomal protein S18 [K02963]
- rpsS (NNL38_01320): small subunit ribosomal protein S19 [K02965]
- rpsB (NNL38_03000): small subunit ribosomal protein S2 [K02967]
- rpsU (NNL38_13945): small subunit ribosomal protein S21 [K02970]
- rpsC (NNL38_01330): small subunit ribosomal protein S3 [K02982]
- rpsD (NNL38_01420): small subunit ribosomal protein S4 [K02986]
- rpsE (NNL38_01385): small subunit ribosomal protein S5 [K02988]
- rpsF (NNL38_14635): small subunit ribosomal protein S6 [K02990]
- rpsG (NNL38_01275): small subunit ribosomal protein S7 [K02992]
- rpsH (NNL38_01370): small subunit ribosomal protein S8 [K02994]
- rpsI (NNL38_01705): small subunit ribosomal protein S9 [K02996]

The pathway described above: Ribosome - Photobacterium atrarenae
KEGG pathway pate03010
Class: Genetic Information Processing > Translation
